Pathway: Glycine, serine and threonine metabolism - Morganella morganii
KEGG pathway mmk00260
Organism: Morganella morganii (Prokaryotes > Bacteria > Enterobacteria > Morganella)
Projected from a reference pathway through KEGG orthologs, so not all of it need apply to this organism.
Class: Metabolism > Amino acid metabolism

[Threonine biosynthesis, aspartate => homoserine => threonine (module M00018, complete in this genome)]
Step 1: L-Aspartate => 4-Phospho-L-aspartate. ATP + L-Aspartate <=> ADP + 4-Phospho-L-aspartate (R00480, EC 2.7.2.4). Catalysed by aspartate kinase: MU9_723; bifunctional aspartokinase / homoserine dehydrogenase 1: MU9_836; bifunctional aspartokinase / homoserine dehydrogenase 2: MU9_592.
Step 2: 4-Phospho-L-aspartate => L-Aspartate 4-semialdehyde. L-Aspartate 4-semialdehyde + Orthophosphate + NADP+ <=> 4-Phospho-L-aspartate + NADPH + H+ (R02291, EC 1.2.1.11). Catalysed by aspartate-semialdehyde dehydrogenase: MU9_483.
Step 3: L-Aspartate 4-semialdehyde <=> L-Homoserine. L-Homoserine + NAD+ <=> L-Aspartate 4-semialdehyde + NADH + H+ (R01773, EC 1.1.1.3). Catalysed by bifunctional aspartokinase / homoserine dehydrogenase 1: MU9_836; bifunctional aspartokinase / homoserine dehydrogenase 2: MU9_592. Alternatively: L-Homoserine + NADP+ <=> L-Aspartate 4-semialdehyde + NADPH + H+ (R01775, EC 1.1.1.3). Catalysed by bifunctional aspartokinase / homoserine dehydrogenase 1: MU9_836; bifunctional aspartokinase / homoserine dehydrogenase 2: MU9_592.
Step 4: L-Homoserine => O-Phospho-L-homoserine. ATP + L-Homoserine <=> ADP + O-Phospho-L-homoserine (R01771, EC 2.7.1.39). Catalysed by homoserine kinase: MU9_837.
Step 5: O-Phospho-L-homoserine => L-Threonine. O-Phospho-L-homoserine + H2O <=> L-Threonine + Orthophosphate (R01466, EC 4.2.3.1). Catalysed by threonine synthase: MU9_838.

[Serine biosynthesis, glycerate-3P => serine (module M00020, complete in this genome)]
Step 1: 3-Phospho-D-glycerate <=> 3-Phosphonooxypyruvate. 3-Phospho-D-glycerate + NAD+ <=> 3-Phosphonooxypyruvate + NADH + H+ (R01513, EC 1.1.1.95). Catalysed by D-3-phosphoglycerate dehydrogenase / 2-oxoglutarate reductase: MU9_3026.
Step 2: 3-Phosphonooxypyruvate <=> O-Phospho-L-serine. O-Phospho-L-serine + 2-Oxoglutarate <=> 3-Phosphonooxypyruvate + L-Glutamate (R04173, EC 2.6.1.52). Catalysed by phosphoserine aminotransferase: MU9_1530.
Step 3: O-Phospho-L-serine => L-Serine. O-Phospho-L-serine + H2O <=> L-Serine + Orthophosphate (R00582, EC 3.1.3.3). Catalysed by phosphoserine phosphatase: MU9_822.

[Glycine cleavage system (module M00621, complete in this genome)]
Step 1: Glycine + Lipoylprotein <=> [Protein]-S8-aminomethyldihydrolipoyllysine + CO2 (R03425, EC 1.4.4.2). Catalysed by glycine cleavage system P protein (glycine dehydrogenase): MU9_3017.
Step 2: [Protein]-S8-aminomethyldihydrolipoyllysine + Tetrahydrofolate <=> Dihydrolipoylprotein + 5,10-Methylenetetrahydrofolate + Ammonia (R04125, EC 2.1.2.10). Catalysed by glycine cleavage system T protein (aminomethyltransferase): MU9_3019.
Step 3: Dihydrolipoylprotein => Lipoylprotein. Dihydrolipoylprotein + NAD+ <=> Lipoylprotein + NADH + H+ (R03815, EC 1.8.1.4). Catalysed by dihydrolipoyl dehydrogenase: MU9_3035.
Step 4: From the substrate of step 2: Glycine + Tetrahydrofolate => Ammonia + 5,10-Methylenetetrahydrofolate. Glycine + Tetrahydrofolate + NAD+ <=> 5,10-Methylenetetrahydrofolate + Ammonia + CO2 + NADH + H+ (R01221, EC 1.4.1.27). Catalysed by glycine cleavage system P protein (glycine dehydrogenase): MU9_3017; dihydrolipoyl dehydrogenase: MU9_3035; glycine cleavage system T protein (aminomethyltransferase): MU9_3019; glycine cleavage system H protein: MU9_3018.

[Further reactions]
* Glycine <=> L-Serine. 5,10-Methylenetetrahydrofolate + Glycine + H2O <=> Tetrahydrofolate + L-Serine (R00945, EC 2.1.2.1). Catalysed by glycine hydroxymethyltransferase: MU9_1692.
* L-Serine => Pyruvate. L-Serine <=> Pyruvate + Ammonia (R00220, EC 4.3.1.17, 4.3.1.19). Catalysed by L-serine dehydratase: MU9_1495, MU9_1937; threonine dehydratase: MU9_263, MU9_2850.
* L-Cystathionine <=> L-Cysteine. L-Cystathionine + H2O <=> L-Cysteine + Ammonia + 2-Oxobutanoate (R01001, EC 4.4.1.1). Catalysed by cystathionine gamma-lyase: MU9_384.
* L-Threonine <=> Glycine. L-Threonine <=> Glycine + Acetaldehyde (R00751, EC 4.1.2.48). Catalysed by threonine aldolase: MU9_2135.
* Glycine <=> L-Allothreonine. L-Allothreonine <=> Glycine + Acetaldehyde (R06171, EC 4.1.2.48). Catalysed by threonine aldolase: MU9_2135.
* L-Allothreonine => L-2-Amino-3-oxobutanoic acid. L-Allothreonine + NADP+ <=> L-2-Amino-3-oxobutanoic acid + NADPH + H+ (R10851, EC 1.1.1.381). Catalysed by 3-hydroxy acid dehydrogenase / malonic semialdehyde reductase: MU9_2235.
* L-Threonine => 2-Oxobutanoate. L-Threonine <=> 2-Oxobutanoate + Ammonia (R00996, EC 4.3.1.19). Catalysed by threonine dehydratase: MU9_263, MU9_2850.
* D-Serine <=> Pyruvate. D-Serine <=> Pyruvate + Ammonia (R00221, EC 4.3.1.18). Catalysed by D-serine dehydratase: MU9_2605.
* L-Serine => Phosphatidylserine. CDP-diacylglycerol + L-Serine <=> CMP + Phosphatidylserine (R01800, EC 2.7.8.8). Catalysed by CDP-diacylglycerol---serine O-phosphatidyltransferase: MU9_1314.
* L-Serine => L-Tryptophan. L-Serine + Indoleglycerol phosphate <=> L-Tryptophan + D-Glyceraldehyde 3-phosphate + H2O (R02722, EC 4.2.1.20). Catalysed by tryptophan synthase alpha chain: MU9_2283; tryptophan synthase beta chain: MU9_2282.
* D-Glycerate <=> Hydroxypyruvate. D-Glycerate + NAD+ <=> Hydroxypyruvate + NADH + H+ (R01388, EC 1.1.1.81). Catalysed by glyoxylate/hydroxypyruvate/2-ketogluconate reductase: MU9_2974; glyoxylate/hydroxypyruvate reductase: MU9_1998.
* D-Glycerate <=> Hydroxypyruvate. D-Glycerate + NADP+ <=> Hydroxypyruvate + NADPH + H+ (R01392, EC 1.1.1.79, 1.1.1.81). Catalysed by glyoxylate/hydroxypyruvate/2-ketogluconate reductase: MU9_2974; glyoxylate/hydroxypyruvate reductase: MU9_1998.
* D-Glycerate => 2-Phospho-D-glycerate. D-Glycerate + ATP <=> 2-Phospho-D-glycerate + ADP (R08572, EC 2.7.1.165). Catalysed by glycerate 2-kinase: MU9_3405.
* 2-Phospho-D-glycerate <=> 3-Phospho-D-glycerate (R01518, EC 5.4.2.11). Catalysed by 2,3-bisphosphoglycerate-dependent phosphoglycerate mutase: MU9_1409; 2,3-bisphosphoglycerate-dependent phosphoglycerate mutase: MU9_832.

[Modules complete in this genome]
* Serine biosynthesis, glycerate-3P => serine (M00020)
* Threonine biosynthesis, aspartate => homoserine => threonine (M00018)
* Glycine cleavage system (M00621)
